A KEGG organism pathway
Organism: Vreelandella piezotolerans (Prokaryotes > Bacteria > other Gammaproteobacteria > Vreelandella)
Derived from the reference map by orthology, which does not show that the pathway is active here.

Reaction sequence 1 (genes listed for only part of it):
(1) L-Methionine => S-Adenosyl-L-methionine. Orthophosphate + Diphosphate + S-Adenosyl-L-methionine <=> ATP + L-Methionine + H2O (R00177, EC 2.5.1.6). Catalysed by S-adenosylmethionine synthetase: GYM47_00305.
(2) S-Adenosyl-L-methionine => S-Adenosylmethioninamine. S-Adenosyl-L-methionine + H+ <=> S-Adenosylmethioninamine + CO2 (R00178, EC 4.1.1.50). Catalysed by S-adenosylmethionine decarboxylase: speD (GYM47_13345).
(3) S-Adenosylmethioninamine => 5'-Methylthioadenosine. S-Adenosylmethioninamine + Putrescine <=> 5'-Methylthioadenosine + Spermidine (R01920, EC 2.5.1.16). Catalysed by spermidine synthase: speE (GYM47_16690).
(4) 5'-Methylthioadenosine => 5-Methylthio-D-ribose. 5'-Methylthioadenosine + H2O <=> Adenine + 5-Methylthio-D-ribose (R01401, EC 3.2.2.9). Catalysed by adenosylhomocysteine nucleosidase: mtnN (GYM47_08925).
(5) 5-Methylthio-D-ribose => S-Methyl-5-thio-D-ribose 1-phosphate. ATP + 5-Methylthio-D-ribose <=> ADP + S-Methyl-5-thio-D-ribose 1-phosphate (R04143, EC 2.7.1.100). Catalysed by 5-methylthioribose kinase: GYM47_15275.
- Alternative to steps 4-5: 5'-Methylthioadenosine => S-Methyl-5-thio-D-ribose 1-phosphate. 5'-Methylthioadenosine + Orthophosphate <=> Adenine + S-Methyl-5-thio-D-ribose 1-phosphate (R01402, EC 2.4.2.28). Catalysed by purine-nucleoside/S-methyl-5'-thioadenosine phosphorylase / adenosine deaminase: pgeF (GYM47_14800).
(6) S-Methyl-5-thio-D-ribose 1-phosphate <=> S-Methyl-5-thio-D-ribulose 1-phosphate (R04420, EC 5.3.1.23). Catalysed by methylthioribose-1-phosphate isomerase: mtnA (GYM47_15255).
(7) S-Methyl-5-thio-D-ribulose 1-phosphate => 2,3-Diketo-5-methylthiopentyl-1-phosphate. S-Methyl-5-thio-D-ribulose 1-phosphate <=> 2,3-Diketo-5-methylthiopentyl-1-phosphate + H2O (R07392, EC 4.2.1.109). Catalysed by methylthioribulose-1-phosphate dehydratase: mtnB (GYM47_15260).
(8) 2,3-Diketo-5-methylthiopentyl-1-phosphate => 2-Hydroxy-3-keto-5-methylthiopentenyl-1-phosphate. Reaction R07393. No gene is listed for this step.
(9) 2-Hydroxy-3-keto-5-methylthiopentenyl-1-phosphate => 1,2-Dihydroxy-5-(methylthio)pent-1-en-3-one. Reaction R07394. No gene is listed for this step.
- Alternative to steps 8-9: 2,3-Diketo-5-methylthiopentyl-1-phosphate => 1,2-Dihydroxy-5-(methylthio)pent-1-en-3-one. 2,3-Diketo-5-methylthiopentyl-1-phosphate + H2O <=> 1,2-Dihydroxy-5-(methylthio)pent-1-en-3-one + Orthophosphate (R07395, EC 3.1.3.77). Catalysed by enolase-phosphatase E1: mtnC (GYM47_15265).
(10) 1,2-Dihydroxy-5-(methylthio)pent-1-en-3-one => 4-Methylthio-2-oxobutanoic acid. 1,2-Dihydroxy-5-(methylthio)pent-1-en-3-one + Oxygen <=> 4-Methylthio-2-oxobutanoic acid + Formate (R07364, EC 1.13.11.54). Catalysed by 1,2-dihydroxy-3-keto-5-methylthiopentene dioxygenase: GYM47_15270.
(11) 4-Methylthio-2-oxobutanoic acid => L-Methionine. Reaction R07396 or R12507. No gene is listed for this step.

Reaction sequence 2 (genes listed for only part of it):
(1) L-Aspartate => 4-Phospho-L-aspartate. ATP + L-Aspartate <=> ADP + 4-Phospho-L-aspartate (R00480, EC 2.7.2.4). Catalysed by aspartate kinase: GYM47_03670.
(2) 4-Phospho-L-aspartate => L-Aspartate 4-semialdehyde. L-Aspartate 4-semialdehyde + Orthophosphate + NADP+ <=> 4-Phospho-L-aspartate + NADPH + H+ (R02291, EC 1.2.1.11). Catalysed by aspartate-semialdehyde dehydrogenase: asd (GYM47_07590).
(3) L-Aspartate 4-semialdehyde <=> L-Homoserine. L-Homoserine + NAD+ <=> L-Aspartate 4-semialdehyde + NADH + H+ (R01773, EC 1.1.1.3). Catalysed by homoserine dehydrogenase: GYM47_02475. Alternatively: L-Homoserine + NADP+ <=> L-Aspartate 4-semialdehyde + NADPH + H+ (R01775, EC 1.1.1.3). Catalysed by homoserine dehydrogenase: GYM47_02475.
(4) L-Homoserine <=> O-Succinyl-L-homoserine. Succinyl-CoA + L-Homoserine <=> CoA + O-Succinyl-L-homoserine (R01777, EC 2.3.1.46). Catalysed by homoserine O-acetyltransferase/O-succinyltransferase: GYM47_01865, GYM47_03440.
(5) O-Succinyl-L-homoserine => L-Cystathionine. Reaction R03260. No gene is listed for this step.
(6) From the product of step 3: L-Homoserine => O-Phospho-L-homoserine. Reaction R01771. No gene is listed for this step.
(7) O-Phospho-L-homoserine => L-Cystathionine. Reaction R13363. No gene is listed for this step.
(8) L-Cystathionine => L-Homocysteine. L-Cystathionine + H2O <=> L-Homocysteine + Ammonia + Pyruvate (R01286, EC 4.4.1.13). Catalysed by cysteine-S-conjugate beta-lyase: GYM47_01985.
(9) L-Homocysteine => L-Methionine. 5-Methyltetrahydrofolate + L-Homocysteine <=> Tetrahydrofolate + L-Methionine (R00946, EC 2.1.1.13). Catalysed by 5-methyltetrahydrofolate--homocysteine methyltransferase: metH (GYM47_08625). Alternatively: 5-Methyltetrahydropteroyltri-L-glutamate + L-Homocysteine <=> Tetrahydropteroyltri-L-glutamate + L-Methionine (R04405, EC 2.1.1.14). Catalysed by 5-methyltetrahydropteroyltriglutamate--homocysteine methyltransferase: GYM47_12725, metE (GYM47_14355).

Reaction sequence 3 (genes listed for only part of it):
(1) L-Methionine => S-Adenosyl-L-methionine. Reaction R00177 (GYM47_00305), as in step 1 of reaction sequence 1.
(2) S-Adenosyl-L-methionine => S-Adenosyl-L-homocysteine. Reaction R10404. No gene is listed for this step.
(3) S-Adenosyl-L-homocysteine => S-Ribosyl-L-homocysteine. S-Adenosyl-L-homocysteine + H2O <=> S-Ribosyl-L-homocysteine + Adenine (R00194, EC 3.2.2.9). Catalysed by adenosylhomocysteine nucleosidase: mtnN.
(4) S-Ribosyl-L-homocysteine => L-Homocysteine. S-Ribosyl-L-homocysteine <=> (S)-4,5-Dihydroxypentane-2,3-dione + L-Homocysteine (R01291, EC 4.4.1.21). Catalysed by S-ribosylhomocysteine lyase: GYM47_13570.
(5) L-Homocysteine => L-Cystathionine. Reaction R10305. No gene is listed for this step.
(6) L-Cystathionine <=> L-Cysteine. Reaction R01001. No gene is listed for this step.

Further reactions:
- L-Serine <=> O-Acetyl-L-serine. L-Serine + Acetyl-CoA <=> O-Acetyl-L-serine + CoA (R00586, EC 2.3.1.30). Catalysed by serine O-acetyltransferase: cysE (GYM47_03220).
- 1,2-Dihydroxy-5-(methylthio)pent-1-en-3-one => 3-(Methylthio)propanoate. 1,2-Dihydroxy-5-(methylthio)pent-1-en-3-one + Oxygen <=> 3-(Methylthio)propanoate + Formate + CO (R07363, EC 1.13.11.53). Catalysed by 1,2-dihydroxy-3-keto-5-methylthiopentene dioxygenase: GYM47_15270.
- L-Homoserine => O-Acetyl-L-homoserine. Acetyl-CoA + L-Homoserine <=> CoA + O-Acetyl-L-homoserine (R01776, EC 2.3.1.31). Catalysed by homoserine O-acetyltransferase/O-succinyltransferase: GYM47_01865, GYM47_03440.
- 2-Oxobutanoate <=> (S)-2-Aminobutanoate. (S)-2-Aminobutanoate + 2-Oxoglutarate <=> 2-Oxobutanoate + L-Glutamate (R10991, EC 2.6.1.42). Catalysed by branched-chain amino acid aminotransferase: GYM47_02895, GYM47_03315.
- (S)-2-Aminobutanoate => gamma-L-Glutamyl-L-2-aminobutyrate. ATP + L-Glutamate + (S)-2-Aminobutanoate <=> ADP + Orthophosphate + gamma-L-Glutamyl-L-2-aminobutyrate (R10993, EC 6.3.2.2). Catalysed by glutamate---cysteine ligase: GYM47_11590.
- gamma-L-Glutamyl-L-2-aminobutyrate => Ophthalmate. ATP + gamma-L-Glutamyl-L-2-aminobutyrate + Glycine <=> ADP + Orthophosphate + Ophthalmate (R10994, EC 6.3.2.3). Catalysed by glutathione synthase: gshB (GYM47_00210).
- O-Succinyl-L-homoserine => L-Homocysteine. O-Succinyl-L-homoserine + Hydrogen sulfide <=> L-Homocysteine + Succinate (R01288, EC 2.5.1.-). Catalysed by O-succinylhomoserine sulfhydrylase: GYM47_07645.
- L-Cysteine <=> Pyruvate. L-Cysteine + H2O <=> Hydrogen sulfide + Pyruvate + Ammonia (R00782, EC 4.4.1.13). Catalysed by cysteine-S-conjugate beta-lyase: GYM47_01985.
- 3-Sulfino-L-alanine => 3-Sulfinylpyruvate. 3-Sulfino-L-alanine + 2-Oxoglutarate <=> 3-Sulfinylpyruvate + L-Glutamate (R02619, EC 2.6.1.1). Catalysed by aspartate aminotransferase: GYM47_07675.
- Mercaptopyruvate => Pyruvate. Mercaptopyruvate + Thioredoxin <=> Hydrogen sulfide + Pyruvate + Thioredoxin disulfide (R03105, EC 2.8.1.2). Catalysed by thiosulfate/3-mercaptopyruvate sulfurtransferase: GYM47_13510, GYM47_10960.
- L-Cysteine <=> Mercaptopyruvate. L-Cysteine + 2-Oxoglutarate <=> Mercaptopyruvate + Glutamate (R00896, EC 2.6.1.1). Catalysed by aspartate aminotransferase: GYM47_07675.
- L-Cysteate <=> 3-Sulfopyruvate. L-Cysteate + 2-Oxoglutarate <=> 3-Sulfopyruvate + L-Glutamate (R02433, EC 2.6.1.1). Catalysed by aspartate aminotransferase: GYM47_07675.
- L-Cysteine <=> D-Cysteine (R00903, EC 5.1.1.10). Catalysed by amino-acid racemase: GYM47_03435.
- L-Cystine => Thiocysteine. L-Cystine + H2O <=> Pyruvate + Ammonia + Thiocysteine (R02408, EC 4.4.1.13). Catalysed by cysteine-S-conjugate beta-lyase: GYM47_01985.
- L-Serine => Dehydroalanine. L-Serine <=> Dehydroalanine + H2O (R00590, EC 4.3.1.17). Catalysed by L-serine dehydratase: GYM47_13240, GYM47_05760.
- O-Phospho-L-serine <=> 3-Phosphonooxypyruvate. O-Phospho-L-serine + 2-Oxoglutarate <=> 3-Phosphonooxypyruvate + L-Glutamate (R04173, EC 2.6.1.52). Catalysed by phosphoserine aminotransferase: serC (GYM47_09120).
- 3-Phosphonooxypyruvate <=> 3-Phospho-D-glycerate. 3-Phospho-D-glycerate + NAD+ <=> 3-Phosphonooxypyruvate + NADH + H+ (R01513, EC 1.1.1.95). Catalysed by D-3-phosphoglycerate dehydrogenase / 2-oxoglutarate reductase: GYM47_16415, serA (GYM47_16640).
- 1-Aminocyclopropane-1-carboxylate => 2-Oxobutanoate. 1-Aminocyclopropane-1-carboxylate + H2O <=> 2-Oxobutanoate + Ammonia (R00997, EC 3.5.99.7). Catalysed by 1-aminocyclopropane-1-carboxylate deaminase: GYM47_15970.
- O-Acetyl-L-serine => S-Sulfo-L-cysteine. O-Acetyl-L-serine + Thiosulfate <=> S-Sulfo-L-cysteine + Acetate (R03132, EC 2.5.1.144). Catalysed by S-sulfo-L-cysteine synthase (O-acetyl-L-serine-dependent): cysM (GYM47_10145).
- L-Methionine S-oxide => L-Methionine. L-Methionine + Thioredoxin disulfide + H2O <=> L-Methionine S-oxide + Thioredoxin (R02025, EC 1.8.4.14). Catalysed by L-methionine (R)-S-oxide reductase: GYM47_07755.
- (2R)-3-Sulfolactate <=> 3-Sulfopyruvate. (2R)-3-Sulfolactate + NAD+ <=> 3-Sulfopyruvate + NADH + H+ (R07136, EC 1.1.1.37). Catalysed by malate dehydrogenase: GYM47_11565.

Compounds on the reference map, across all species:
S-Adenosyl-L-methionine; S-Adenosyl-L-homocysteine; Pyruvate; L-Alanine; L-Aspartate; Glutathione; Sulfate; L-Serine; L-Methionine; Sulfite; L-Cysteine; 2-Oxobutanoate; L-Homocysteine; 5'-Methylthioadenosine; 3-Phospho-D-glycerate; L-Homoserine; Hydrogen sulfide; Methanethiol; L-Aspartate 4-semialdehyde; L-Cystine; L-Cysteate; 3-Sulfino-L-alanine; D-Cysteine; Mercaptopyruvate; O-Acetyl-L-serine; O-Phospho-L-serine; O-Acetyl-L-homoserine; O-Succinyl-L-homoserine; S-Adenosylmethioninamine; 4-Methylthio-2-oxobutanoic acid; 1-Aminocyclopropane-1-carboxylate; L-Homocystine; Thiocysteine; Dehydroalanine; L-Cystathionine; (S)-2-Aminobutanoate; L-Methionine S-oxide; 4-Phospho-L-aspartate; 5-Methylthio-D-ribose; N-Formylmethionine; 3-Phosphonooxypyruvate; S-Inosyl-L-homocysteine; S-Ribosyl-L-homocysteine; S-Methyl-5-thio-D-ribose 1-phosphate; S-Methyl-5-thio-D-ribulose 1-phosphate; Nicotianamine; Aminoacyl-L-methionine; S-Glutathionyl-L-cysteine; 3-Sulfinylpyruvate; 3-Sulfopyruvate; 3-Mercaptolactate; S-Sulfo-L-cysteine; Ethylene; 3-(Methylthio)propanoate; Sulfur dioxide; 1-Deoxy-D-xylulose 5-phosphate; HSO3-; (S)-3-Sulfolactate; (2R)-3-Sulfolactate; 1,2-Dihydroxy-5-(methylthio)pent-1-en-3-one; 2,3-Diketo-5-methylthiopentyl-1-phosphate; 2-Hydroxy-3-keto-5-methylthiopentenyl-1-phosphate; N-Acyl-L-homoserine lactone; 5'-S-Methyl-5'-thioinosine; gamma-L-Glutamyl-L-2-aminobutyrate; Ophthalmate; S-Methyl-1-thio-D-xylulose 5-phosphate

Name of this pathway: Cysteine and methionine metabolism - Vreelandella piezotolerans
KEGG pathway hpiz00270
Class: Metabolism > Amino acid metabolism

Cysteine and methionine are sulfur-containing amino acids. Cysteine is synthesized from serine through different pathways in different organism groups. In bacteria and plants, cysteine is converted from serine (via acetylserine) by transfer of hydrogen sulfide. In animals, methionine-derived homocysteine is used as sulfur source and its condensation product with serine (cystathionine) is converted to cysteine. Cysteine is metabolized to pyruvate in multiple routes. Methionine is an essential amino acid, which animals cannot synthesize. In bacteria and plants, methionine is synthesized from aspartate. S-Adenosylmethionine (SAM), synthesized from methionine and ATP, is a methyl group donor in many important transfer reactions including DNA methylation for regulation of gene expression. SAM may also be used to regenerate methionine in the methionine salvage pathway.

Related pathways:
- Glycolysis / Gluconeogenesis; Alanine, aspartate and glutamate metabolism; Glycine, serine and threonine metabolism; Valine, leucine and isoleucine biosynthesis; Taurine and hypotaurine metabolism; Glutathione metabolism; Pyruvate metabolism; Propanoate metabolism; Pantothenate and CoA biosynthesis; Terpenoid backbone biosynthesis; Sulfur metabolism
